One subsystem of Path2Models BMID000000141000, a genome-scale metabolic model of Ostreococcus lucimarinus (strain CCE9901): 4 reactions and 6 genes.
The model assigns no subsystems; reactions are grouped by the KEGG pathway of their KEGG reaction, so a group may be only a fragment of its pathway. Arrows are two-way because the pipeline did not curate directions.

1. L-Phenylalanine:2-oxoglutarate aminotransferase, EC 2.6.1.1, 2.6.1.24, 2.6.1.42, 2.6.1.5, 2.6.1.57, 2.6.1.58, 2.6.1.60, 2.6.1.7, 2.6.1.9
   2-oxoglutarate + L-phenylalanine ⇌ keto-phenylpyruvate + L-glutamate  (intracellular)
   Genes: His8 or OSTLU_3820 or OSTLU_31597 or OSTLU_89248

2. L-phenylalanine:pyruvate aminotransferase, EC 2.6.1.58
   pyruvate + L-phenylalanine ⇌ keto-phenylpyruvate + L-alanine zwitterion  (intracellular)
   Genes: His8 or OSTLU_31597 or OSTLU_3820

3. pseudotropine:NADP+ 3-oxidoreductase, EC 1.1.1.206, 1.1.1.236
   H(+) + tropiniumone + NADPH ⇌ pseudotropinium + NADP(+)  (intracellular)
   Genes: OSTLU_34089

4. R06729, EC 3.1.1.-
   H2O + ecgonine methyl ester ⇌ H(+) + methanol + Ecgonine  (intracellular)
   Genes: OSTLU_8734

Genes: His8, OSTLU_3820, OSTLU_31597, OSTLU_89248, OSTLU_34089, OSTLU_8734

Subsystem: Tropane, piperidine and pyridine alkaloid biosynthesis